One subsystem of EMBL GEMs Pseudomonas salegens CECT 8338, a genome-scale metabolic model of Pseudomonas salegens CECT 8338: 11 reactions and 17 genes.
The model file names no subsystems; reactions are grouped by the subsystem or pathway that their identifiers have in BiGG, VMH, KEGG or MetaCyc, so a group may be only a fragment of its pathway.

1. Alanyl aminopeptidase (cys-gly), EC 3.4.13.18
   Cys-Gly + H2O -> L-Cysteine + Glycine  (cytosol)
   Genes: WP_092383781.1 or WP_092385118.1 or WP_092387514.1

2. Cysteine desulfurase
   L-Cysteine -> L-Alanine + Sulfur  (cytosol)
   Genes: WP_092387514.1

3. Sulfate adenyltransferase, EC 2.7.7.4
   ATP + GTP + H2O + Sulfate -> Adenosine 5'-phosphosulfate + GDP + Phosphate + Diphosphate  (cytosol)
   Genes: WP_092387918.1

4. Adenylyl-sulfate kinase, EC 2.7.1.25
   Adenosine 5'-phosphosulfate + ATP -> ADP + H+ + 3'-Phosphoadenylyl sulfate  (cytosol)
   Genes: WP_092385860.1

5. Phosphoadenylyl-sulfate reductase (thioredoxin), EC 1.8.4.8
   3'-Phosphoadenylyl sulfate + Reduced thioredoxin -> 2 H+ + Adenosine 3',5'-bisphosphate + Sulfite + Oxidized thioredoxin  (cytosol)
   Genes: WP_092383380.1 or WP_092384539.1

6. 3',5'-bisphosphate nucleotidase, EC 3.1.3.7
   H2O + Adenosine 3',5'-bisphosphate -> AMP + Phosphate  (cytosol)
   Genes: WP_092386114.1 or WP_092387651.1

7. Phosphoadenylyl-sulfate reductase (glutaredoxin), EC 1.8.4.8
   Glutaredoxin (reduced) + 3'-Phosphoadenylyl sulfate -> Glutaredoxin (oxidized) + 2 H+ + Adenosine 3',5'-bisphosphate + Sulfite  (cytosol)
   Genes: WP_092383412.1 or WP_092386342.1

8. Serine O-acetyltransferase, EC 2.3.1.30
   Acetyl-CoA + L-Serine <-> O-Acetyl-L-serine + CoA  (cytosol)
   Genes: WP_092384347.1 or WP_092384355.1 or WP_092385266.1 or WP_092387516.1

9. Cysteine synthase, EC 2.5.1.65
   O-Acetyl-L-serine + Hydrogen sulfide -> Acetate + L-Cysteine + H+  (cytosol)
   Genes: WP_092384094.1

10. O-acetyl-L-serine sulfhydrylase, EC 2.5.1.47
   O-Acetyl-L-serine + Thiosulfate -> Acetate + S-Sulfo-L-cysteine  (cytosol)
   Genes: WP_092386525.1

11. S-sulfo-L-cysteine sulfite lyase
   2 Reduced glutathione + S-Sulfo-L-cysteine -> L-Cysteine + Oxidized glutathione + H+ + Sulfite  (cytosol)

Genes: WP_092385860.1, WP_092383781.1, WP_092385118.1, WP_092387514.1, WP_092386114.1, WP_092387651.1, WP_092384094.1, WP_092383380.1, WP_092384539.1, WP_092383412.1, WP_092386342.1, WP_092387918.1, WP_092384347.1, WP_092384355.1, WP_092385266.1, WP_092387516.1, WP_092386525.1

Subsystem: Cysteine Metabolism